One subsystem of Path2Models BMID000000141488, a genome-scale metabolic model of Brucella ovis (strain ATCC 25840 / 63/290 / NCTC 10512): 52 reactions and 87 genes.
The model assigns no subsystems; reactions are grouped by the KEGG pathway of their KEGG reaction, so a group may be only a fragment of its pathway. Arrows are two-way because the pipeline did not curate directions.

1. 2-(Nomega-L-arginino)succinate arginine-lyase (fumarate-forming), EC 4.3.2.1
   L-argininium(1+) + fumarate(2-) <-> (N(omega)-L-arginino)succinate(1-)  (intracellular)
   Genes: argH [BOV_1906] or MetaCyc_GH2V_1903_MONOMER

2. L-Citrulline:L-aspartate ligase (AMP-forming), EC 6.3.4.5
   H(+) + diphosphate(3-) + AMP + (N(omega)-L-arginino)succinate(1-) <-> L-citrulline zwitterion + ATP + L-aspartate(1-)  (intracellular)
   Genes: BOV_RS00360 [BOV_0073] or MetaCyc_GH2V_72_MONOMER

3. Carbamoyl-phosphate:L-ornithine carbamoyltransferase, EC 2.1.3.3
   H(+) + L-citrulline zwitterion + phosphate <-> L-ornithinium(1+) + carbamoyl phosphate(2-)  (intracellular)
   Genes: MetaCyc_GH2V_313_MONOMER

4. L-Arginine amidinohydrolase, EC 3.5.3.1
   H2O + L-argininium(1+) <-> L-ornithinium(1+) + urea  (intracellular)
   Genes: rocF [BOV_A0843] or MetaCyc_GH2V_1880_MONOMER or MetaCyc_GH2V_2937_MONOMER

5. N2-Acetyl-L-ornithine:L-glutamate N-acetyltransferase, EC 2.3.1.35
   L-ornithinium(1+) + N-acetyl-L-glutamate(2-) <-> N(2)-acetyl-L-ornithine zwitterion + L-glutamate  (intracellular)
   Genes: argJ [BOV_1868] or MetaCyc_GH2V_1865_MONOMER

6. N2-Acetyl-L-ornithine:2-oxoglutarate aminotransferase, EC 2.6.1.11
   2-oxoglutarate + N(2)-acetyl-L-ornithine zwitterion <-> 2-acetamido-5-oxopentanoate + L-glutamate  (intracellular)
   Genes: BOV_RS01595 [BOV_0314] or MetaCyc_GH2V_312_MONOMER

7. N-acetyl-L-glutamate-5-semialdehyde:NADP+ 5-oxidoreductase (phosphrylating), EC 1.2.1.38
   H(+) + N-acetyl-L-gamma-glutamyl phosphate(3-) + NADPH <-> 2-acetamido-5-oxopentanoate + NADP(+) + phosphate  (intracellular)
   Genes: argC [BOV_0783] or MetaCyc_GH2V_781_MONOMER

8. L-Glutamate:NADP+ oxidoreductase (deaminating), EC 1.4.1.13, 1.4.1.2, 1.4.1.3, 1.4.1.4
   H2O + NADP(+) + L-glutamate <-> H(+) + NH4(+) + 2-oxoglutarate + NADPH  (intracellular)
   Genes: BOV_RS01070 [BOV_0218] or BOV_RS01515 [BOV_0297] or BOV_RS07145 [BOV_1448] or BOV_RS08595 [BOV_1751] or gltB [BOV_A0049] or BOV_RS10590 [BOV_A0050] or MetaCyc_GH2V_2144_MONOMER or MetaCyc_GH2V_217_MONOMER or MetaCyc_GH2V_2145_MONOMER

9. L-glutamate:NAD+ oxidoreductase (deaminating), EC 1.4.1.2, 1.4.1.3, 1.4.1.4
   H2O + NAD(+) + L-glutamate <-> H(+) + NADH(2-) + NH4(+) + 2-oxoglutarate  (intracellular)
   Genes: BOV_RS08595 [BOV_1751] or BOV_RS01070 [BOV_0218] or BOV_RS01515 [BOV_0297] or BOV_RS07145 [BOV_1448] or gltB [BOV_A0049] or BOV_RS10590 [BOV_A0050] or MetaCyc_GH2V_217_MONOMER or MetaCyc_GH2V_2036_MONOMER

10. L-Ornithine:2-oxo-acid aminotransferase, EC 2.6.1.13
   L-ornithinium(1+) + 2-oxoglutarate <-> L-glutamic 5-semialdehyde zwitterion + L-glutamate  (intracellular)
   Genes: BOV_RS14390 [BOV_A0799]

11. L-glutamate-5-semialdehyde:NADP+ 5-oxidoreductase (phosphorylating), EC 1.2.1.41
   H(+) + L-gamma-glutamyl phosphate(2-) + NADPH <-> L-glutamic 5-semialdehyde zwitterion + NADP(+) + phosphate  (intracellular)
   Genes: BOV_RS08715 [BOV_1776] or MetaCyc_GH2V_1774_MONOMER

12. R03314
   H(+) + H2O + (S)-1-pyrroline-5-carboxylate <-> L-glutamic 5-semialdehyde zwitterion  (intracellular)

13. L-Proline:NADP+ 5-oxidoreductase, EC 1.5.1.2
   2 H(+) + (S)-1-pyrroline-5-carboxylate + NADPH <-> L-proline + NADP(+)  (intracellular)
   Genes: proC [BOV_A0732] or MetaCyc_GH2V_2826_MONOMER

14. trans-4-Hydroxy-L-proline:NADP+ 5-oxidoreductase, EC 1.5.1.12, 1.5.1.2
   H(+) + H(+) + NADPH + 1-pyrroline-3-hydroxy-5-carboxylate <-> NADP(+) + trans-4-hydroxy-L-proline zwitterion  (intracellular)
   Genes: proC [BOV_A0732]

15. trans-4-Hydroxy-L-proline:NAD+ 5-oxidoreductase, EC 1.5.1.12, 1.5.1.2
   H(+) + H(+) + NADH(2-) + 1-pyrroline-3-hydroxy-5-carboxylate <-> NAD(+) + trans-4-hydroxy-L-proline zwitterion  (intracellular)
   Genes: proC [BOV_A0732]

16. trans-4-Hydroxy-L-proline 2-epimerase, EC 5.1.1.8
   cis-4-hydroxy-D-proline zwitterion <-> trans-4-hydroxy-L-proline zwitterion  (intracellular)
   Genes: BOV_RS08475 [BOV_1726] or MetaCyc_GH2V_1724_MONOMER

17. trans-4-Hydroxy-L-proline:(acceptor) oxidoreductase, EC 1.5.-.-, 1.5.1.12, 1.5.99.8
   H(+) + FADH2 + 1-pyrroline-3-hydroxy-5-carboxylate <-> trans-4-hydroxy-L-proline zwitterion + FAD  (intracellular)
   Genes: proC [BOV_A0732]

18. L-Proline:NAD+ 5-oxidoreductase, EC 1.5.1.2, 1.5.99.8
   H(+) + H(+) + NADH(2-) + (S)-1-pyrroline-5-carboxylate <-> L-proline + NAD(+)  (intracellular)
   Genes: proC [BOV_A0732]

19. R07417, EC 1.2.1.-
   H(+) + H(+) + NADH(2-) + 4-(L-gamma-glutamylamino)butanoate <-> gamma-glutamyl-gamma-aminobutyraldehyde + H2O + NAD(+)  (intracellular)
   Genes: BOV_RS15795 [BOV_A1074]

20. R07415, EC 1.4.3.-
   gamma-L-glutamylputrescinium(1+) + H2O + dioxygen <-> gamma-glutamyl-gamma-aminobutyraldehyde + NH4(+) + hydrogen peroxide  (intracellular)
   Genes: BOV_RS13970 [BOV_A0717]

21. R07418, EC 1.2.1.-
   2 H(+) + 4-(L-gamma-glutamylamino)butanoate + NADPH <-> gamma-glutamyl-gamma-aminobutyraldehyde + H2O + NADP(+)  (intracellular)
   Genes: BOV_RS15795 [BOV_A1074] or MetaCyc_GH2V_3168_MONOMER

22. 4-Aminobutyraldehyde:NAD+ oxidoreductase, EC 1.2.1.3
   H2O + 4-ammoniobutanal + NADP(+) <-> 2 H(+) + 4-aminobutanoate + NADPH  (intracellular)
   Genes: adh [BOV_0194] or BOV_RS00985 [BOV_0201] or BOV_RS13540 [BOV_A0631] or amaB [BOV_A0851] or BOV_RS15205 [BOV_A0956]

23. 4-aminobutanal:NAD+ 1-oxidoreductase, EC 1.2.1.-, 1.2.1.19, 1.2.1.3
   H2O + 4-ammoniobutanal + NAD(+) <-> 2 H(+) + NADH(2-) + 4-aminobutanoate  (intracellular)
   Genes: adh [BOV_0194] or BOV_RS00985 [BOV_0201] or BOV_RS13540 [BOV_A0631] or amaB [BOV_A0851] or BOV_RS15205 [BOV_A0956]

24. N4-Acetylaminobutanal:NAD+ oxidoreductase, EC 1.2.1.3
   2 H(+) + NADH(2-) + 4-acetamidobutanoate <-> 4-acetamidobutanal + H2O + NAD(+)  (intracellular)
   Genes: adh [BOV_0194] or BOV_RS00985 [BOV_0201] or BOV_RS13540 [BOV_A0631] or amaB [BOV_A0851] or BOV_RS15205 [BOV_A0956] or MetaCyc_GH2V_2725_MONOMER or MetaCyc_GH2V_2945_MONOMER or MetaCyc_GH2V_3050_MONOMER or MetaCyc_GH2V_3090_MONOMER or MetaCyc_GH2V_193_MONOMER or MetaCyc_GH2V_200_MONOMER

25. N-succinyl-L-glutamate 5-semialdehyde:NAD+ oxidoreductase, EC 1.2.1.71
   2 H(+) + NADH(2-) + N-(3-carboxylatopropanoyl)-L-glutamate(3-) <-> N-succinyl-L-glutamic 5-semialdehyde(2-) + H2O + NAD(+)  (intracellular)
   Genes: MetaCyc_GH2V_2725_MONOMER or MetaCyc_GH2V_2945_MONOMER or MetaCyc_GH2V_3050_MONOMER or MetaCyc_GH2V_3090_MONOMER or MetaCyc_GH2V_193_MONOMER or MetaCyc_GH2V_200_MONOMER

26. N2-succinyl-L-ornithine:2-oxoglutarate 5-aminotransferase, EC 2.6.1.81
   N(2)-succinyl-L-ornithinate(1-) + 2-oxoglutarate <-> N-succinyl-L-glutamic 5-semialdehyde(2-) + L-glutamate  (intracellular)
   Genes: MetaCyc_GH2V_312_MONOMER

27. L-Glutamate:ammonia ligase (ADP-forming), EC 6.3.1.2
   H(+) + L-glutamine zwitterion + ADP + phosphate <-> NH4(+) + ATP + L-glutamate  (intracellular)
   Genes: glnA [BOV_0970] or BOV_RS13810 [BOV_A0686] or BOV_RS13960 [BOV_A0715] or MetaCyc_GH2V_2780_MONOMER or MetaCyc_GH2V_2809_MONOMER or MetaCyc_GH2V_969_MONOMER

28. acetyl-CoA:L-glutamate N-acetyltransferase, EC 2.1.4.1, 2.3.1.1
   H(+) + CoA + N-acetyl-L-glutamate(2-) <-> acetyl-CoA(4-) + L-glutamate  (intracellular)
   Genes: argJ [BOV_1868] or MetaCyc_GH2V_1865_MONOMER

29. L-erythro-4-hydroxyglutamate:2-oxoglutarate aminotransferase, EC 2.6.1.1, 2.6.1.23
   2-oxoglutarate + 4-hydroxy-L-glutamate(1-) <-> L-glutamate + D-4-hydroxy-2-oxoglutarate  (intracellular)
   Genes: BOV_RS07145 [BOV_1448] or BOV_RS14785 [BOV_A0876]

30. D-Aspartate:2-oxoglutarate aminotransferase, EC 2.6.1.21
   4-hydroxy-L-glutamate(1-) + oxaloacetate <-> D-4-hydroxy-2-oxoglutarate + D-aspartate(1-)  (intracellular)
   Genes: BOV_RS14785 [BOV_A0876] or BOV_RS07145 [BOV_1448]

31. D-4-Hydroxy-2-oxoglutarate glyoxylate-lyase, EC 4.1.1.3, 4.1.2.14, 4.1.3.16
   pyruvate + glyoxylate <-> D-4-hydroxy-2-oxoglutarate  (intracellular)
   Genes: BOV_RS10740 [BOV_A0079]

32. ATP:L-glutamate 5-phosphotransferase, EC 2.7.2.11
   ATP + L-glutamate <-> L-gamma-glutamyl phosphate(2-) + ADP  (intracellular)
   Genes: proB [BOV_1777] or MetaCyc_GH2V_1775_MONOMER

33. L-Glutamine amidohydrolase, EC 1.4.1.13, 1.4.7.1, 3.5.1.2, 3.5.1.38, 4.3.3.6, 6.3.5.4, 6.3.5.5
   H2O + L-glutamine zwitterion <-> NH4(+) + L-glutamate  (intracellular)
   Genes: glnA [BOV_0970] or BOV_RS13810 [BOV_A0686] or BOV_RS13960 [BOV_A0715] or MetaCyc_GH2V_2144_MONOMER or MetaCyc_GH2V_1438_MONOMER or MetaCyc_GH2V_1442_MONOMER or MetaCyc_GH2V_2145_MONOMER

34. N-succinyl-L-glutamate amidohydrolase, EC 3.5.1.96
   succinate(2-) + L-glutamate <-> N-(3-carboxylatopropanoyl)-L-glutamate(3-) + H2O  (intracellular)

35. Urea amidohydrolase, EC 3.5.1.5
   2 H(+) + urea + H2O <-> CO(2) + 2 NH4(+)  (intracellular)
   Genes: BOV_RS01435 [BOV_0282] or BOV_RS01445 [BOV_0283] or ureC [BOV_0284] or BOV_RS06495 [BOV_1312] or BOV_RS06500 [BOV_1313] or BOV_RS06505 [BOV_1314] or MetaCyc_GH2V_280_MONOMER or MetaCyc_GH2V_281_MONOMER or MetaCyc_GH2V_282_MONOMER or MetaCyc_GH2V_1311_MONOMER or MetaCyc_GH2V_1312_MONOMER or MetaCyc_GH2V_1313_MONOMER

36. L-ornithine carboxy-lyase (putrescine-forming), EC 4.1.1.17
   H(+) + L-ornithinium(1+) <-> putrescine + CO(2)  (intracellular)
   Genes: odc2 [BOV_A0092] or MetaCyc_GH2V_2187_MONOMER

37. carboxyspermidine carboxy-lyase (spermidine-forming), EC 4.1.1.-, 4.1.1.96
   H(+) + carboxyspermidine <-> spermidine(3+) + CO(2)  (intracellular)
   Genes: nspC [BOV_0351]

38. carboxynorspermidine carboxy-lyase (norspermidine-forming), EC 4.1.1.-, 4.1.1.96
   H(+) + carboxynorspermidine <-> CO(2) + bis(3-azaniumylpropyl)azanium  (intracellular)
   Genes: nspC [BOV_0351] or MetaCyc_GH2V_349_MONOMER

39. L-arginine carboxy-lyase (agmatine-forming), EC 4.1.1.19
   H(+) + L-argininium(1+) <-> CO(2) + agmatinium(2+)  (intracellular)

40. Agmatine amidinohydrolase, EC 3.5.3.11
   H2O + agmatinium(2+) <-> urea + putrescine  (intracellular)
   Genes: speB [BOV_0784] or BOV_RS09235 [BOV_1883] or MetaCyc_GH2V_782_MONOMER

41. Creatine amidinohydrolase, EC 3.5.3.3
   H2O + creatine zwitterion <-> urea + sarcosine  (intracellular)

42. N2-succinyl-L-arginine iminohydrolase (decarboxylating), EC 2.6.1.69, 3.5.3.23
   2 H(+) + N(2)-(3-carboxylatopropionyl)-L-arginine(1-) + 2 H2O <-> N(2)-succinyl-L-ornithinate(1-) + CO(2) + 2 NH4(+)  (intracellular)

43. ATP:carbamate phosphotransferase, EC 2.7.2.2
   2 H(+) + carbamoyl phosphate(2-) + ADP <-> CO(2) + NH4(+) + ATP  (intracellular)

44. 4-Guanidinobutanamide amidohydrolase, EC 3.5.1.4
   H2O + 4-guanidiniumylbutanamide(1+) <-> 4-guanidinobutanoic acid zwitterion + NH4(+)  (intracellular)
   Genes: BOV_RS10805 [BOV_A0091] or MetaCyc_GH2V_2186_MONOMER

45. L-ornithine ammonia-lyase (cyclizing; L-proline-forming), EC 4.3.1.12
   L-ornithinium(1+) <-> L-proline + NH4(+)  (intracellular)
   Genes: BOV_RS14610 [BOV_A0842] or MetaCyc_GH2V_2936_MONOMER

46. 1-Pyrroline-4-hydroxy-2-carboxylate aminohydrolase (decyclizing), EC 3.5.4.22
   H(+) + 4-hydroxy-1-pyrroline-2-carboxylate + H2O <-> NH4(+) + 2,5-dioxopentanoate  (intracellular)
   Genes: MetaCyc_GH2V_638_MONOMER

47. R00135, EC 3.4.11.5
   H2O + a peptide <-> L-proline + a peptide  (intracellular)
   Genes: pip [BOV_0330]

48. L-proline:(acceptor) oxidoreductase, EC 1.5.99.8
   H(+) + AH2 + (S)-1-pyrroline-5-carboxylate <-> L-proline + an oxidized electron acceptor  (intracellular)
   Genes: proC [BOV_A0732]

49. proline racemase, EC 5.1.1.4
   D-proline zwitterion <-> L-proline  (intracellular)
   Genes: MetaCyc_GH2V_351_MONOMER

50. N2-Acetyl-L-ornithine amidohydrolase, EC 3.5.1.14, 3.5.1.16
   H2O + N(2)-acetyl-L-ornithine zwitterion <-> L-ornithinium(1+) + acetate  (intracellular)
   Genes: argJ [BOV_1868]

51. ATP:N-acetyl-L-glutamate 5-phosphotransferase, EC 2.7.2.8
   ATP + N-acetyl-L-glutamate(2-) <-> N-acetyl-L-gamma-glutamyl phosphate(3-) + ADP  (intracellular)
   Genes: argB [BOV_A0966] or MetaCyc_GH2V_3060_MONOMER

52. Creatinine amidohydrolase, EC 3.5.2.10
   creatinine + H2O <-> creatine zwitterion  (intracellular)
   Genes: BOV_RS15050 [BOV_A0928] or MetaCyc_GH2V_3022_MONOMER

Genes: BOV_RS01435, BOV_RS01445, ureC, BOV_RS06495, BOV_RS06500, BOV_RS06505, MetaCyc_GH2V_280_MONOMER, MetaCyc_GH2V_281_MONOMER, MetaCyc_GH2V_282_MONOMER, MetaCyc_GH2V_1311_MONOMER, MetaCyc_GH2V_1312_MONOMER, MetaCyc_GH2V_1313_MONOMER, BOV_RS00360, MetaCyc_GH2V_72_MONOMER, argH, MetaCyc_GH2V_1903_MONOMER, BOV_RS08595, BOV_RS01070, BOV_RS01515, BOV_RS07145, gltB, BOV_RS10590, MetaCyc_GH2V_217_MONOMER, MetaCyc_GH2V_2036_MONOMER, MetaCyc_GH2V_2144_MONOMER, MetaCyc_GH2V_2145_MONOMER, glnA, BOV_RS13810, BOV_RS13960, MetaCyc_GH2V_2780_MONOMER, MetaCyc_GH2V_2809_MONOMER, MetaCyc_GH2V_969_MONOMER, rocF, MetaCyc_GH2V_1880_MONOMER, MetaCyc_GH2V_2937_MONOMER, argJ, MetaCyc_GH2V_1865_MONOMER, argB, MetaCyc_GH2V_3060_MONOMER, argC, MetaCyc_GH2V_781_MONOMER, BOV_RS01595, MetaCyc_GH2V_312_MONOMER, BOV_RS14390, proC, MetaCyc_GH2V_2826_MONOMER, pip, BOV_RS14785, BOV_RS10740, BOV_RS10805, MetaCyc_GH2V_2186_MONOMER, speB, BOV_RS09235, MetaCyc_GH2V_782_MONOMER, odc2, MetaCyc_GH2V_2187_MONOMER, proB, MetaCyc_GH2V_1775_MONOMER, BOV_RS08715, MetaCyc_GH2V_1774_MONOMER, BOV_RS13970, BOV_RS15795, MetaCyc_GH2V_3168_MONOMER, adh, BOV_RS00985, BOV_RS13540, amaB, BOV_RS15205, MetaCyc_GH2V_2725_MONOMER, MetaCyc_GH2V_2945_MONOMER, MetaCyc_GH2V_3050_MONOMER, MetaCyc_GH2V_3090_MONOMER, MetaCyc_GH2V_193_MONOMER, MetaCyc_GH2V_200_MONOMER, BOV_RS14610, MetaCyc_GH2V_2936_MONOMER, BOV_RS15050, MetaCyc_GH2V_3022_MONOMER, BOV_RS08475, MetaCyc_GH2V_1724_MONOMER, nspC, MetaCyc_GH2V_349_MONOMER, MetaCyc_GH2V_1438_MONOMER, MetaCyc_GH2V_1442_MONOMER, MetaCyc_GH2V_313_MONOMER, MetaCyc_GH2V_351_MONOMER, MetaCyc_GH2V_638_MONOMER

Subsystem: Arginine and proline metabolism